L-valine biosynthesis in Paenibacillus xylanivorans

Class: Amino-acid biosynthesis. Proteins placed by automatic annotation (unreviewed entries).

Sub-pathway: L-valine from pyruvate
Step 1 of 4: acetolactate synthase (EC 2.2.1.6). Genes: AMS66_08745 (A0A0M9BQC1), AMS66_08750 (A0A0M9BQT4)
  2 pyruvate + H(+) = (2S)-2-acetolactate + CO2 [RHEA:25249]
Step 2 of 4: ketol-acid reductoisomerase (NADP(+)) (EC 1.1.1.86); ketol-acid reductoisomerase [NAD(P)(+)] (EC 1.1.1.383). Genes: ilvC (AMS66_08755, A0A0M9BQ85)
  (2R)-2,3-dihydroxy-3-methylbutanoate + NADP(+) = (2S)-2-acetolactate + NADPH + H(+) [RHEA:22068]
  (2R,3R)-2,3-dihydroxy-3-methylpentanoate + NADP(+) = (S)-2-ethyl-2-hydroxy-3-oxobutanoate + NADPH + H(+) [RHEA:13493]
Step 3 of 4: dihydroxy-acid dehydratase (EC 4.2.1.9). Genes: ilvD (AMS66_01495, A0A0M9BT17)
  (2R,3R)-2,3-dihydroxy-3-methylpentanoate = (S)-3-methyl-2-oxopentanoate + H2O [RHEA:27694]
  (2R)-2,3-dihydroxy-3-methylbutanoate = 3-methyl-2-oxobutanoate + H2O [RHEA:24809]
Step 4 of 4: branched-chain-amino-acid transaminase (EC 2.6.1.42). Genes: ilvE (AMS66_23330, A0A0N0C3B8)
  L-valine + 2-oxoglutarate = 3-methyl-2-oxobutanoate + L-glutamate [RHEA:24813]
  L-isoleucine + 2-oxoglutarate = (S)-3-methyl-2-oxopentanoate + L-glutamate [RHEA:24801]
  L-leucine + 2-oxoglutarate = 4-methyl-2-oxopentanoate + L-glutamate [RHEA:18321]
